Organism: Cardamine hirsuta
Source: MapMan bin assignment (PLAZA 5.0)

Genes assigned to this bin (1):
- CARHR282140

MapMan bin: Photosynthesis > photophosphorylation > photosystem I > PS-I complex > component PsaJ
Identifier: 1.1.4.2.10
Parent bin: Photosynthesis > photophosphorylation > photosystem I > PS-I complex
